1,6-anhydro-N-acetylmuramate degradation in Allopusillimonas soli

Class: Amino-sugar metabolism. Proteins placed by automatic annotation (unreviewed entries).

Member: anhydro-N-acetylmuramic acid kinase (EC 2.7.1.170). Genes: anmK (H0A68_04570, A0A853FDJ2)
  1,6-anhydro-N-acetyl-beta-muramate + ATP + H2O = N-acetyl-D-muramate 6-phosphate + ADP + H(+) [RHEA:24952]
